A KEGG organism pathway
Organism: Vitreoscilla filiformis (Prokaryotes > Bacteria > Betaproteobacteria > Vitreoscilla)
The steps and any description are KEGG's general ones. This genome's genes are matched to them by orthology.

Reaction sequence 1:
(1) Pyruvate + Thiamin diphosphate => 2-(alpha-Hydroxyethyl)thiamine diphosphate. Pyruvate + Thiamin diphosphate <=> 2-(alpha-Hydroxyethyl)thiamine diphosphate + CO2 (R00014, EC 1.2.4.1). Catalysed by pyruvate dehydrogenase E1 component: VITFI_CDS2436.
(2) 2-(alpha-Hydroxyethyl)thiamine diphosphate + Enzyme N6-(lipoyl)lysine <=> [Dihydrolipoyllysine-residue acetyltransferase] S-acetyldihydrolipoyllysine + Thiamin diphosphate (R03270, EC 1.2.4.1). Catalysed by pyruvate dehydrogenase E1 component: VITFI_CDS2436.
(3) [Dihydrolipoyllysine-residue acetyltransferase] S-acetyldihydrolipoyllysine => Acetyl-CoA + Enzyme N6-(dihydrolipoyl)lysine. Acetyl-CoA + Enzyme N6-(dihydrolipoyl)lysine <=> CoA + [Dihydrolipoyllysine-residue acetyltransferase] S-acetyldihydrolipoyllysine (R02569, EC 2.3.1.12). Catalysed by pyruvate dehydrogenase E2 component (dihydrolipoyllysine-residue acetyltransferase): VITFI_CDS2437.
Alternative to steps 1-3: Pyruvate => Acetyl-CoA. Pyruvate + CoA + NAD+ <=> Acetyl-CoA + CO2 + NADH + H+ (R00209, EC 1.2.1.104). Catalysed by pyruvate dehydrogenase E1 component: VITFI_CDS2436; dihydrolipoyl dehydrogenase: VITFI_CDS2438, VITFI_CDS2741; pyruvate dehydrogenase E2 component (dihydrolipoyllysine-residue acetyltransferase): VITFI_CDS2437.
(4) Enzyme N6-(dihydrolipoyl)lysine <=> Enzyme N6-(lipoyl)lysine. Enzyme N6-(dihydrolipoyl)lysine + NAD+ <=> Enzyme N6-(lipoyl)lysine + NADH + H+ (R07618, EC 1.8.1.4). Catalysed by dihydrolipoyl dehydrogenase: VITFI_CDS2438, VITFI_CDS2741.

Reaction sequence 2:
(1) Octanoyl-[acp] => [Lipoyl-carrier protein E2]-N6-octanoyl-L-lysine. Octanoyl-[acp] + Lipoyl-carrier protein E2 <=> [Lipoyl-carrier protein E2]-N6-octanoyl-L-lysine + Acyl-carrier protein (R12427, EC 2.3.1.181). Catalysed by lipoyl(octanoyl) transferase: VITFI_CDS1020.
(2) [Lipoyl-carrier protein E2]-N6-octanoyl-L-lysine => Enzyme N6-(dihydrolipoyl)lysine. [Lipoyl-carrier protein E2]-N6-octanoyl-L-lysine + [Fe-S] cluster scaffold protein carrying a [4Fe-4S]2+ cluster + 2 S-Adenosyl-L-methionine + 2 Reduced [2Fe-2S] ferredoxin + 8 H+ <=> Enzyme N6-(dihydrolipoyl)lysine + [Fe-S] cluster scaffold protein + 2 Hydrogen sulfide + 4 Fe2+ + 2 L-Methionine + 2 5'-Deoxyadenosine + 2 Oxidized [2Fe-2S] ferredoxin (R12423, EC 2.8.1.8). Catalysed by lipoyl synthase: VITFI_CDS1019.
(3) From the substrate of step 1: Octanoyl-[acp] => [Glycine cleavage system H]-N6-octanoyl-L-lysine. Octanoyl-[acp] + Glycine cleavage system H <=> [Glycine cleavage system H]-N6-octanoyl-L-lysine + Acyl-carrier protein (R12428, EC 2.3.1.181). Catalysed by lipoyl(octanoyl) transferase: VITFI_CDS1020.
(4) [Glycine cleavage system H]-N6-octanoyl-L-lysine => Dihydrolipoylprotein. [Glycine cleavage system H]-N6-octanoyl-L-lysine + [Fe-S] cluster scaffold protein carrying a [4Fe-4S]2+ cluster + 2 S-Adenosyl-L-methionine + 2 Reduced [2Fe-2S] ferredoxin + 8 H+ <=> Dihydrolipoylprotein + [Fe-S] cluster scaffold protein + 2 Hydrogen sulfide + 4 Fe2+ + 2 L-Methionine + 2 5'-Deoxyadenosine + 2 Oxidized [2Fe-2S] ferredoxin (R12424, EC 2.8.1.8). Catalysed by lipoyl synthase: VITFI_CDS1019.

Reaction sequence 3:
(1) Glycine + Lipoylprotein <=> [Protein]-S8-aminomethyldihydrolipoyllysine + CO2 (R03425, EC 1.4.4.2). Catalysed by glycine cleavage system P protein (glycine dehydrogenase): VITFI_CDS2252.
(2) [Protein]-S8-aminomethyldihydrolipoyllysine + Tetrahydrofolate <=> Dihydrolipoylprotein + 5,10-Methylenetetrahydrofolate + Ammonia (R04125, EC 2.1.2.10). Catalysed by glycine cleavage system T protein (aminomethyltransferase): VITFI_CDS2250.
(3) Dihydrolipoylprotein <=> Lipoylprotein. Dihydrolipoylprotein + NAD+ <=> Lipoylprotein + NADH + H+ (R03815, EC 1.8.1.4). Catalysed by dihydrolipoyl dehydrogenase: VITFI_CDS2438, VITFI_CDS2741.
(4) From the substrate of step 2: Glycine + Tetrahydrofolate => Ammonia + 5,10-Methylenetetrahydrofolate. Glycine + Tetrahydrofolate + NAD+ <=> 5,10-Methylenetetrahydrofolate + Ammonia + CO2 + NADH + H+ (R01221, EC 1.4.1.27). Catalysed by glycine cleavage system P protein (glycine dehydrogenase): VITFI_CDS2252; dihydrolipoyl dehydrogenase: VITFI_CDS2438, VITFI_CDS2741; glycine cleavage system T protein (aminomethyltransferase): VITFI_CDS2250; glycine cleavage system H protein: VITFI_CDS2251.

Further reactions:
2-Oxoglutarate + Thiamin diphosphate => 3-Carboxy-1-hydroxypropyl-ThPP. 2-Oxoglutarate + Thiamin diphosphate <=> 3-Carboxy-1-hydroxypropyl-ThPP + CO2 (R00621, EC 1.2.4.2). Catalysed by 2-oxoglutarate dehydrogenase E1 component: VITFI_CDS2743.
3-Carboxy-1-hydroxypropyl-ThPP + Enzyme N6-(lipoyl)lysine <=> [Dihydrolipoyllysine-residue succinyltransferase] S-succinyldihydrolipoyllysine + Thiamin diphosphate (R03316, EC 1.2.4.2). Catalysed by 2-oxoglutarate dehydrogenase E1 component: VITFI_CDS2743.
[Dihydrolipoyllysine-residue succinyltransferase] S-glutaryldihydrolipoyllysine => Enzyme N6-(dihydrolipoyl)lysine + Glutaryl-CoA. Glutaryl-CoA + Enzyme N6-(dihydrolipoyl)lysine <=> CoA + [Dihydrolipoyllysine-residue succinyltransferase] S-glutaryldihydrolipoyllysine (R02571, EC 2.3.1.61). Catalysed by 2-oxoglutarate dehydrogenase E2 component (dihydrolipoamide succinyltransferase): VITFI_CDS2742.
[Dihydrolipoyllysine-residue succinyltransferase] S-succinyldihydrolipoyllysine => Succinyl-CoA + Enzyme N6-(dihydrolipoyl)lysine. Succinyl-CoA + Enzyme N6-(dihydrolipoyl)lysine <=> CoA + [Dihydrolipoyllysine-residue succinyltransferase] S-succinyldihydrolipoyllysine (R02570, EC 2.3.1.61). Catalysed by 2-oxoglutarate dehydrogenase E2 component (dihydrolipoamide succinyltransferase): VITFI_CDS2742.

This pathway is Lipoic acid metabolism - Vitreoscilla filiformis.
KEGG pathway vff00785
Class: Metabolism > Metabolism of cofactors and vitamins

Modules complete in this genome:
Glycine cleavage system (M00621)
Pyruvate oxidation, pyruvate => acetyl-CoA (M00307)
Lipoic acid biosynthesis, plants and bacteria, octanoyl-ACP => dihydrolipoyl-E2/H (M00881)
